Methionine Metabolism in Kocuria kristinae NBRC 15354
Subsystem of EMBL GEMs Kocuria kristinae NBRC 15354, a genome-scale metabolic model of Kocuria kristinae NBRC 15354. It holds 17 reactions and 12 genes.
The model file names no subsystems; reactions are grouped by the subsystem or pathway that their identifiers have in BiGG, VMH, KEGG or MetaCyc, so a group may be only a fragment of its pathway.

1. Homoserine O trans acetylase (HSERTA), EC 2.3.1.31
   Acetyl-CoA + L-Homoserine <-> Coenzyme A + O Acetyl L homoserine  (cytosol)
   Genes: metX [WP_055684387_1]

2. Metb1 (METB1), EC 2.5.1.48
   L-Cysteine + O Acetyl L homoserine -> Acetate + L-Cystathionine + H+  (cytosol)

3. Cystathionine g lyase (CYSTGL), EC 4.4.1.1
   L-Cystathionine + H2O -> 2-Oxobutanoate + L-Cysteine + Ammonium  (cytosol)
   Genes: WP_058730760.1

4. Cystathionine b-lyase (CYSTL), EC 4.4.1.8
   L-Cystathionine + H2O -> L-Homocysteine + Ammonium + Pyruvate  (cytosol)
   Genes: I6G21_RS07035 [WP_055684386_1] or WP_058730760.1 or WP_061225129.1

5. Cystathionine beta synthase (CYSTS), EC 4.2.1.22
   L-Homocysteine + L-Serine -> L-Cystathionine + H2O  (cytosol)

6. Homocysteine S-methyltransferase (HCYSMT), EC 2.1.1.10
   S-Adenosyl-L-methionine + L-Homocysteine -> S-Adenosyl-L-homocysteine + H+ + L-Methionine  (cytosol)
   Genes: WP_061225053.1 or WP_061225830.1

7. S-adenosylhomocysteine nucleosidase (AHCYSNS), EC 3.2.2.9
   S-Adenosyl-L-homocysteine + H2O -> Adenine + S-Ribosyl-L-homocysteine  (cytosol)
   Genes: WP_058730233.1

8. S-ribosylhomocysteine cleavage enzyme (RHCCE), EC 4.4.1.21
   S-Ribosyl-L-homocysteine -> 4,5-dihydroxy-2,3-pentanedione + L-Homocysteine  (cytosol)
   Genes: I6G21_RS07265 [WP_058730232_1]

9. 4,5-dihydroxy-2,3-pentanedione cyclization (spontaneous) (DHPTDCs)
   4,5-dihydroxy-2,3-pentanedione -> H2O + 4-hydroxy-5-methyl-3(2H)-furanone  (cytosol)
   Genes: none (spontaneous)

10. Cytosine 5 methyltransferase (CYTOM), EC 2.1.1.37
   S-Adenosyl-L-methionine + Cytosine <-> S-Adenosyl-L-homocysteine + H+ + 5-Methylcytosine  (cytosol)

11. Methionine adenosyltransferase (METAT), EC 2.5.1.6
   ATP + H2O + L-Methionine -> S-Adenosyl-L-methionine + Phosphate + Diphosphate  (cytosol)
   Genes: WP_061225526.1

12. Methionine oxidation (spontaneous) (METOX1s)
   Hydrogen peroxide + L-Methionine -> H2O + L-Methionine Sulfoxide  (cytosol)
   Genes: none (spontaneous)

13. L-methionine-S-oxide reductase (METSOXR1), EC 1.8.4.14
   L-Methionine Sulfoxide + Reduced thioredoxin -> H2O + L-Methionine + Oxidized thioredoxin  (cytosol)
   Genes: WP_099049689.1 or (trxA [WP_058730481_1] and WP_099049689.1) or (trxA [WP_058730738_1] and WP_099049689.1)

14. Methionine oxidation 2 (spontaneous) (METOX2s)
   Hydrogen peroxide + L-Methionine -> H2O + L-methionine-R-sulfoxide  (cytosol)
   Genes: none (spontaneous)

15. L-methionine-R-sulfoxide reductase (METSOXR2), EC 1.8.4.14
   L-methionine-R-sulfoxide + Reduced thioredoxin -> H2O + L-Methionine + Oxidized thioredoxin  (cytosol)
   Genes: WP_081101580.1 or WP_099049689.1

16. Homoserine O-succinyltransferase (HSST), EC 2.3.1.46
   L-Homoserine + Succinyl-CoA -> Coenzyme A + O-Succinyl-L-homoserine  (cytosol)

17. O succinylhomoserine lyase  elimination   reversible (SHSL4r), EC 4.2.99.9
   H2O + O-Succinyl-L-homoserine -> 2-Oxobutanoate + H+ + Ammonium + Succinate  (cytosol)
   Genes: WP_058730760.1

Genes: WP_058730233.1, WP_058730760.1, I6G21_RS07035, WP_061225129.1, WP_061225053.1, WP_061225830.1, metX, WP_061225526.1, WP_099049689.1, trxA, WP_081101580.1, I6G21_RS07265